Malonyl-CoA biosynthesis in Methylobacterium oryzihabitans

Class: Lipid metabolism. Proteins placed by automatic annotation (unreviewed entries).

Sub-pathway: malonyl-CoA from acetyl-CoA
Step 1 of 1: biotin carboxylase (EC 6.3.4.14). Genes: accC (EOE48_03995, A0A437PE14)
  N(6)-biotinyl-L-lysyl-[protein] + hydrogencarbonate + ATP = N(6)-carboxybiotinyl-L-lysyl-[protein] + ADP + phosphate + H(+) [RHEA:13501]
Step 1 of 1: acetyl-CoA carboxytransferase (EC 2.1.3.15). Genes: accD (EOE48_19820, A0A3S2V662), accA (EOE48_24870, A0A3S2W5C0)
  N(6)-carboxybiotinyl-L-lysyl-[protein] + acetyl-CoA = N(6)-biotinyl-L-lysyl-[protein] + malonyl-CoA [RHEA:54728]
